Cell cycle organisation > mitosis and meiosis > sister chromatid separation
Eucalyptus grandis, MapMan bin assignment (PLAZA 5.0)

Identifier: 13.3.4
Parent bin: Cell cycle organisation > mitosis and meiosis
Child terms with annotated genes: Cell cycle organisation > mitosis and meiosis > sister chromatid separation > cohesin regulator complex (5); Cell cycle organisation > mitosis and meiosis > sister chromatid separation > cohesin loading (2); Cell cycle organisation > mitosis and meiosis > sister chromatid separation > cohesin establishment (9); Cell cycle organisation > mitosis and meiosis > sister chromatid separation > cohesin dissociation (2); Cell cycle organisation > mitosis and meiosis > sister chromatid separation > spindle assembly checkpoint machinery (9); Cell cycle organisation > mitosis and meiosis > sister chromatid separation > meiosis II spindle orientation (2)

Cell cycle organisation > mitosis and meiosis > sister chromatid separation > cohesin regulator complex (5):
- LOC104421385 (structural maintenance of chromosomes protein 3)
- LOC104426714 (sister-chromatid cohesion protein 3)
- LOC104427069 (sister chromatid cohesion 1 protein 4)
- LOC104427967 (structural maintenance of chromosomes protein 1)
- LOC104455911 (sister chromatid cohesion 1 protein 1)

Cell cycle organisation > mitosis and meiosis > sister chromatid separation > cohesin loading (2):
LOC104422014 LOC104422341

Cell cycle organisation > mitosis and meiosis > sister chromatid separation > cohesin establishment (9):
LOC104426075, Eucgr.J03109, LOC104437601, LOC104437138, LOC104450505, LOC104445585, LOC104423216, LOC104423223, LOC104445307

Cell cycle organisation > mitosis and meiosis > sister chromatid separation > cohesin dissociation (2):
LOC104434053, LOC104455025

Cell cycle organisation > mitosis and meiosis > sister chromatid separation > spindle assembly checkpoint machinery (9):
LOC104450358, LOC104455744, LOC104420029, LOC104418737, LOC104420487, LOC104450473, LOC104433641, LOC104421752, LOC104440824

Cell cycle organisation > mitosis and meiosis > sister chromatid separation > meiosis II spindle orientation (2):
- LOC104425065 (protein JASON)
- LOC104442300 (protein JASON)
